Organism: Acer truncatum
Source: MapMan bin assignment (PLAZA 5.0)

Genes assigned to this bin (1):
- Atru.chr9.2045

MapMan bin: RNA processing > pre-mRNA splicing > spliceosome-associated non-snRNP MOS4-associated complex (MAC) > associated components > component CRN/MAC10
Identifier: 16.2.5.2.6
Parent bin: RNA processing > pre-mRNA splicing > spliceosome-associated non-snRNP MOS4-associated complex (MAC) > associated components
